UDP-N-acetyl-alpha-D-glucosamine biosynthesis in Helicoverpa armigera

Class: Nucleotide-sugar biosynthesis. Proteins placed by automatic annotation (unreviewed entries).

Sub-pathway: N-acetyl-alpha-D-glucosamine 1-phosphate from alpha-D-glucosamine 6-phosphate (route I)
Step 1 of 2: glucosamine-phosphate N-acetyltransferase (EC 2.3.1.4). Genes: HaOG206040 (B5X24_HaOG206040, A0A2W1BKC8)
  D-glucosamine 6-phosphate + acetyl-CoA = N-acetyl-D-glucosamine 6-phosphate + CoA + H(+) [RHEA:10292]
